L-lysine degradation via saccharopine pathway in Cladophialophora immunda

Class: Amino-acid degradation. Proteins placed by automatic annotation (unreviewed entries).

Other members. Genes: PV07_05986 (A0A0D2AY49), PV07_08038 (A0A0D2CBD9)
